Organism: Natrialba swarupiae. Proteins placed by automatic annotation (unreviewed entries).

Sub-pathway: CTP from cytidine
Step 1 of 3: uridine/cytidine kinase (EC 2.7.1.48). Genes: FYC77_17410 (A0A5D5AFW5)
  cytidine + ATP = CMP + ADP + H(+) [RHEA:24674]
  uridine + ATP = UMP + ADP + H(+) [RHEA:16825]

Pathway: CTP biosynthesis via salvage pathway (pyrimidine metabolism) in Natrialba swarupiae.
